# Phagosome - Trametes versicolor
KEGG pathway tvs04145
Organism: Trametes versicolor (Eukaryotes > Fungi > Basidiomycetes > Agaricomycetes)
Genes are placed on KEGG's reference pathway by orthology. The organism may not use every step.
Only part of this genome's gene assignments is listed here.
Class: Cellular Processes > Transport and catabolism

[Interactions and regulation (reference wiring, genes placed by orthology)]
TRAVEDRAFT_41455 [RAB5B]/TRAVEDRAFT_139953 [RAB5C] binds TRAVEDRAFT_48802 [PIK3C3].
The complex of TRAVEDRAFT_149150 [DYNC1I]/TRAVEDRAFT_163020 [DYNC1LI] + TRAVEDRAFT_159540 [RAB7A]/TRAVEDRAFT_160237 [RAB7A] binds the complex of TRAVEDRAFT_116814 [TUBA]/TRAVEDRAFT_69843 [TUBA] + TRAVEDRAFT_24301 [TUBB]/TRAVEDRAFT_59312 [TUBB].
TRAVEDRAFT_116814 [TUBA]/TRAVEDRAFT_69843 [TUBA] binds TRAVEDRAFT_24301 [TUBB]/TRAVEDRAFT_59312 [TUBB].

[Genes]
TRAVEDRAFT_48802: atypical\/PIKK\/PI3K protein kinase [K00914; EC 2.7.1.137]
TRAVEDRAFT_55100: uncharacterized protein [K00921; EC 2.7.1.150]
TRAVEDRAFT_61043: uncharacterized protein [K00921; EC 2.7.1.150]
TRAVEDRAFT_114719: acid protease [K01379; EC 3.4.23.5]
TRAVEDRAFT_147373: acid protease [K01379; EC 3.4.23.5]
TRAVEDRAFT_154002: protease [K01379; EC 3.4.23.5]
TRAVEDRAFT_166755: acid protease [K01379; EC 3.4.23.5]
TRAVEDRAFT_173323: protease [K01379; EC 3.4.23.5]
TRAVEDRAFT_27566: acid protease [K01379; EC 3.4.23.5]
TRAVEDRAFT_35573: acid protease [K01379; EC 3.4.23.5]
TRAVEDRAFT_56073: acid protease [K01379; EC 3.4.23.5]
TRAVEDRAFT_69055: acid protease [K01379; EC 3.4.23.5]
TRAVEDRAFT_28619: V-type ATPase [K02147]
TRAVEDRAFT_159612: ATPase V1 complex subunit C [K02148]
TRAVEDRAFT_48473: H(+)-transporting V0 sector ATPase subunit e [K02153]
TRAVEDRAFT_28333: H+-ATPase subunit [K02154]
TRAVEDRAFT_67806: dynactin [K04648]
TRAVEDRAFT_116814: alpha1 tubulin [K07374]
TRAVEDRAFT_69843: alpha2 tubulin [K07374]
TRAVEDRAFT_24301: beta-tubulin 1 tubb1 [K07375]
TRAVEDRAFT_59312: beta-tubulin 2 [K07375]
TRAVEDRAFT_41455: GTP-binding protein RAB5 [K07888, K07889]
TRAVEDRAFT_139953: GTP-binding protein ypt5 [K07889]
TRAVEDRAFT_159540: Rab family GTPase YPT7 [K07897; EC 3.6.5.2]
TRAVEDRAFT_160237: ras-domain-containing protein [K07897; EC 3.6.5.2]
TRAVEDRAFT_110458: Calreticulin-domain-containing protein [K08054]
TRAVEDRAFT_60924: ubiquitin-binding serine\/threonine protein kinase VPS15 [K08333; EC 2.7.11.1]
TRAVEDRAFT_69100: APG6-domain-containing protein [K08334]
TRAVEDRAFT_30501: APG12-domain-containing protein [K08336]
TRAVEDRAFT_24665: E1-like protein-activating [K08337]
TRAVEDRAFT_26718: uncharacterized protein [K08339]
TRAVEDRAFT_146085: symbiosis-like protein [K08341]
TRAVEDRAFT_33890: cysteine protease ATG4 [K08342; EC 3.4.22.-]
TRAVEDRAFT_26292: uncharacterized protein [K08343]
TRAVEDRAFT_18037: uncharacterized protein [K08492]
TRAVEDRAFT_73532: VAMP/synaptobrevin-like protein [K08515]
TRAVEDRAFT_57065: protein transporter SEC22 [K08517]
TRAVEDRAFT_30464: Pre protein translocase Sec Sec61-beta subunit [K09481]
TRAVEDRAFT_149150: dynein intermediate chain [K10415]
TRAVEDRAFT_163020: DLIC-domain-containing protein [K10416]
TRAVEDRAFT_29343: dynein light chain [K10418]
TRAVEDRAFT_59789: uncharacterized protein [K10419]
TRAVEDRAFT_71483: dynactin p62 [K10426]
TRAVEDRAFT_132096: dynactin subunit P25 [K10427]
TRAVEDRAFT_31126: trimeric LpxA-like protein [K10428]
TRAVEDRAFT_175632: SecY protein [K10956]
TRAVEDRAFT_110325: ubiquitin binding protein [K12182]
TRAVEDRAFT_25778: actin-like protein [K16575]
TRAVEDRAFT_38088: actin-domain-containing protein [K16576]
TRAVEDRAFT_58773: guanine nucleotide exchange factor VPS9 [K20131]
TRAVEDRAFT_24905: uncharacterized protein [K20179]
TRAVEDRAFT_24919: uncharacterized protein [K20179]
TRAVEDRAFT_153353: vacuolar protein sorting-associated protein 16 [K20180]
TRAVEDRAFT_158728: tethering complex subunit PEP3 [K20181]
TRAVEDRAFT_158094: Sec1-like protein [K20182]
TRAVEDRAFT_169036: uncharacterized protein [K20183]
TRAVEDRAFT_61483: vacuolar protein sorting-associated protein 41 [K20184]
TRAVEDRAFT_68688: uncharacterized protein [K21249]
TRAVEDRAFT_154726: NADPH oxidase isoform 2 [K21421; EC 1.-.-.-]
